Transport, extracellular in Paenibacillus algorifonticola XJ259
Subsystem of EMBL GEMs Paenibacillus algorifonticola XJ259, a genome-scale metabolic model of Paenibacillus algorifonticola XJ259. It holds 31 reactions and 25 genes.
The model file names no subsystems; reactions are grouped by the subsystem or pathway that their identifiers have in BiGG, VMH, KEGG or MetaCyc, so a group may be only a fragment of its pathway.

- Acetaldehyde [extracellular space] ⇌ Acetaldehyde [cytosol]. Acetaldehyde reversible transport, spontaneous (no gene).
- D Arabinose [extracellular space] ⇌ D Arabinose [cytosol]. D arabinose reversible transport, no gene assigned.
- L-Aspartate [extracellular space] + 2 H+ [extracellular space] → L-Aspartate [cytosol] + 2 H+ [cytosol]. Aspartate transport via proton symport (2 H), encoded by WP_082111105.1.
- Benzoate [extracellular space] ⇌ Benzoate [cytosol]. Benzoate transport (diffusion), spontaneous (no gene).
- 1,5-Diaminopentane [cytosol] + H+ [extracellular space] + L-Lysine [extracellular space] → H+ [cytosol] + L-Lysine [cytosol] + 1,5-Diaminopentane [extracellular space]. Lysine/Cadaverine antiporter, no gene assigned.
- Choline [extracellular space] + H+ [extracellular space] ⇌ Choline [cytosol] + H+ [cytosol]. Choline transport via proton symport, no gene assigned.
- CO2 [extracellular space] ⇌ CO2 [cytosol]. CO2 transporter via diffusion, spontaneous (no gene).
- Deoxycytidine [extracellular space] + H+ [extracellular space] → Deoxycytidine [cytosol] + H+ [cytosol]. Deoxycytidine transport in via proton symport, encoded by WP_046233745.1.
- H+ [extracellular space] + D-Lactate [extracellular space] ⇌ H+ [cytosol] + D-Lactate [cytosol]. D lactate transport via proton symport, no gene assigned.
- ATP [cytosol] + H2O [cytosol] + Deoxyribose [extracellular space] → ADP [cytosol] + H+ [cytosol] + Phosphate [cytosol] + Deoxyribose [cytosol]. Deoxyribose transport via ABC system, encoded by WP_046233842.1 and WP_046233843.1 and WP_046233875.1 and WP_046233876.1.
- L-Fucose [extracellular space] + H+ [extracellular space] ⇌ L-Fucose [cytosol] + H+ [cytosol]. L-fucose transport via proton symport, no gene assigned.
- Fumarate [extracellular space] + 2 H+ [extracellular space] → Fumarate [cytosol] + 2 H+ [cytosol]. Fumarate transport via proton symport (2 H), encoded by WP_082111105.1.
- D-Glucose [extracellular space] + H+ [extracellular space] → D-Glucose [cytosol] + H+ [cytosol]. D-glucose transport in via proton symport, encoded by WP_046233214.1.
- Guanine [extracellular space] + H+ [extracellular space] → Guanine [cytosol] + H+ [cytosol]. Guanine reversible transport via proton symport, encoded by WP_046231623.1.
- H2O [extracellular space] ⇌ H2O [cytosol]. H2O transport via diffusion, encoded by WP_046232703.1 (can also be spontaneous).
- Hydrogen sulfide [extracellular space] ⇌ Hydrogen sulfide [cytosol]. H2St, spontaneous (no gene).
- H+ [extracellular space] + Hypoxanthine [extracellular space] → H+ [cytosol] + Hypoxanthine [cytosol]. Hypoxanthine reversible transport via proton symport, encoded by WP_046231623.1.
- H+ [extracellular space] + Potassium [extracellular space] → H+ [cytosol] + Potassium [cytosol]. Potassium reversible transport  via proton symport, encoded by WP_046232356.1 or WP_046232857.1 or (WP_046234087.1 and WP_046234089.1).
- 2 H+ [extracellular space] + L-Malate [extracellular space] → 2 H+ [cytosol] + L-Malate [cytosol]. Malate transport via proton symport (2 H), encoded by WP_082111105.1.
- H+ [extracellular space] + D-Mannose [extracellular space] → H+ [cytosol] + D-Mannose [cytosol]. D mannose transport in via proton symport, encoded by WP_046233214.1.
- Sodium [cytosol] + H+ [extracellular space] → H+ [cytosol] + Sodium [extracellular space]. Sodium proton antiporter  HNA is 11, encoded by WP_046229508.1 or WP_046229532.1 or WP_046234886.1 or WP_046234887.1 or WP_046234888.1 or WP_046234889.1 or WP_046234890.1 or WP_046234892.1.
- Ammonium [extracellular space] ⇌ Ammonium [cytosol]. Ammonia reversible transport, encoded by WP_046228670.1 (can also be spontaneous).
- Nitric oxide [extracellular space] ⇌ Nitric oxide [cytosol]. NO transport (diffusion), no gene assigned.
- O2 [extracellular space] ⇌ O2 [cytosol]. O2 transport  diffusion, spontaneous (no gene).
- H+ [extracellular space] + Phosphate [extracellular space] ⇌ H+ [cytosol] + Phosphate [cytosol]. Phosphate reversible transport via symport, encoded by WP_046231558.1.
- H+ [extracellular space] + (R)-Pantothenate [extracellular space] ⇌ H+ [cytosol] + (R)-Pantothenate [cytosol]. Pantothenate reversible transport via proton symport, encoded by WP_046233240.1.
- Spermidine [cytosol] + H+ [extracellular space] → H+ [cytosol] + Spermidine [extracellular space]. Spermidine transport out via proton antiport, encoded by WP_046234521.1.
- 2 H+ [extracellular space] + Succinate [extracellular space] → 2 H+ [cytosol] + Succinate [cytosol]. Succinate transport via proton symport (2 H), encoded by WP_082111105.1.
- H+ [extracellular space] + Succinate [extracellular space] ⇌ H+ [cytosol] + Succinate [cytosol]. Succinate transport via proton symport, encoded by WP_082111105.1.
- H+ [extracellular space] + Thiamin [extracellular space] → H+ [cytosol] + Thiamin [cytosol]. Thiamine transport in via proton symport, no gene assigned.
- H+ [extracellular space] + Uridine [extracellular space] → H+ [cytosol] + Uridine [cytosol]. Uridine transport in via proton symport, encoded by WP_046233745.1.

Genes: WP_082111105.1, WP_046233745.1, WP_046233842.1, WP_046233843.1, WP_046233875.1, WP_046233876.1, WP_046233214.1, WP_046231623.1, WP_046232703.1, WP_046232356.1, WP_046232857.1, WP_046234087.1, WP_046234089.1, WP_046229508.1, WP_046229532.1, WP_046234886.1, WP_046234887.1, WP_046234888.1, WP_046234889.1, WP_046234890.1, WP_046234892.1, WP_046228670.1, WP_046231558.1, WP_046233240.1, WP_046234521.1